Organism: Homo sapiens

Components:
- ZNF536 (Zinc finger protein 536, UniProt O15090)
- ZEB2 (Zinc finger E-box-binding homeobox 2, UniProt O60315)
- NOL4 (Nucleolar protein 4, UniProt O94818)
- ZEB1 (Zinc finger E-box-binding homeobox 1, UniProt P37275)
- MYT1 (Myelin transcription factor 1, UniProt Q01538)
- PRDM2 (PR domain zinc finger protein 2, UniProt Q13029)
- CTBP1 (C-terminal-binding protein 1, UniProt Q13363)
- LCORL (Ligand-dependent nuclear receptor corepressor-like protein, UniProt Q8N3X6)
- TEX9 (Testis-expressed protein 9, UniProt Q8N6V9)
- DMRTB1 (Doublesex- and mab-3-related transcription factor B1, UniProt Q96MA1)
- NOL4L (Nucleolar protein 4-like, UniProt Q96MY1)
- NCKAP5L (Nck-associated protein 5-like, UniProt Q9HCH0)

hu.MAP: huMAP3_11306.1
Evidence: machine learning method evidence used in automatic assertion (ECO:0008004)

Complex: Predicted complex CTBP1-DMRTB1-LCORL-MYT1 and others
Complex Portal accession: CPX-12148